A KEGG organism pathway
Organism: Clostridium scatologenes (Prokaryotes > Bacteria > Clostridia > Clostridium)
Projected from a reference pathway through KEGG orthologs, so not all of it need apply to this organism.

Reaction sequence 1
1. Acetyl-[acyl-carrier protein] + Malonyl-[acyl-carrier protein] => Acetoacetyl-[acp]. Acetyl-[acyl-carrier protein] + Malonyl-[acyl-carrier protein] <=> Acetoacetyl-[acp] + CO2 + Acyl-carrier protein (R04355, EC 2.3.1.179). Catalysed by 3-oxoacyl-[acyl-carrier-protein] synthase II: CSCA_4172.
2. Acetoacetyl-[acp] <=> (3R)-3-Hydroxybutanoyl-[acyl-carrier protein]. (3R)-3-Hydroxybutanoyl-[acyl-carrier protein] + NADP+ <=> Acetoacetyl-[acp] + NADPH + H+ (R04533, EC 1.1.1.100). Catalysed by 3-oxoacyl-[acyl-carrier protein] reductase: CSCA_0405, CSCA_0648, CSCA_4171, CSCA_4765, CSCA_5116.
3. (3R)-3-Hydroxybutanoyl-[acyl-carrier protein] <=> But-2-enoyl-[acyl-carrier protein]. (3R)-3-Hydroxybutanoyl-[acyl-carrier protein] <=> But-2-enoyl-[acyl-carrier protein] + H2O (R04428, EC 4.2.1.59). Catalysed by 3-hydroxyacyl-[acyl-carrier-protein] dehydratase: CSCA_4174.
4. But-2-enoyl-[acyl-carrier protein] <=> Butyryl-[acp]. Butyryl-[acp] + NAD+ <=> But-2-enoyl-[acyl-carrier protein] + NADH + H+ (R04429, EC 1.3.1.9). Catalysed by enoyl-[acyl-carrier protein] reductase II: CSCA_4169.
5. Butyryl-[acp] + Malonyl-[acyl-carrier protein] => 3-Oxohexanoyl-[acp]. Butyryl-[acp] + Malonyl-[acyl-carrier protein] <=> 3-Oxohexanoyl-[acp] + CO2 + Acyl-carrier protein (R04952, EC 2.3.1.179). Catalysed by 3-oxoacyl-[acyl-carrier-protein] synthase II: CSCA_4172.
6. 3-Oxohexanoyl-[acp] <=> (3R)-3-Hydroxyhexanoyl-[acyl-carrier protein]. (3R)-3-Hydroxyhexanoyl-[acyl-carrier protein] + NADP+ <=> 3-Oxohexanoyl-[acp] + NADPH + H+ (R04953, EC 1.1.1.100). Catalysed by 3-oxoacyl-[acyl-carrier protein] reductase: CSCA_0405, CSCA_0648, CSCA_4171, CSCA_4765, CSCA_5116.
7. (3R)-3-Hydroxyhexanoyl-[acyl-carrier protein] <=> trans-Hex-2-enoyl-[acp]. (3R)-3-Hydroxyhexanoyl-[acyl-carrier protein] <=> trans-Hex-2-enoyl-[acp] + H2O (R04954, EC 4.2.1.59). Catalysed by 3-hydroxyacyl-[acyl-carrier-protein] dehydratase: CSCA_4174.
8. trans-Hex-2-enoyl-[acp] <=> Hexanoyl-[acp]. Hexanoyl-[acp] + NAD+ <=> trans-Hex-2-enoyl-[acp] + NADH + H+ (R04955, EC 1.3.1.9). Catalysed by enoyl-[acyl-carrier protein] reductase II: CSCA_4169.
9. Hexanoyl-[acp] + Malonyl-[acyl-carrier protein] => 3-Oxooctanoyl-[acp]. Hexanoyl-[acp] + Malonyl-[acyl-carrier protein] <=> 3-Oxooctanoyl-[acp] + CO2 + Acyl-carrier protein (R04957, EC 2.3.1.179). Catalysed by 3-oxoacyl-[acyl-carrier-protein] synthase II: CSCA_4172.
10. 3-Oxooctanoyl-[acp] <=> (3R)-3-Hydroxyoctanoyl-[acyl-carrier protein]. (3R)-3-Hydroxyoctanoyl-[acyl-carrier protein] + NADP+ <=> 3-Oxooctanoyl-[acp] + NADPH + H+ (R04536, EC 1.1.1.100). Catalysed by 3-oxoacyl-[acyl-carrier protein] reductase: CSCA_0405, CSCA_0648, CSCA_4171, CSCA_4765, CSCA_5116.
11. (3R)-3-Hydroxyoctanoyl-[acyl-carrier protein] <=> trans-Oct-2-enoyl-[acp]. (3R)-3-Hydroxyoctanoyl-[acyl-carrier protein] <=> trans-Oct-2-enoyl-[acp] + H2O (R04537, EC 4.2.1.59). Catalysed by 3-hydroxyacyl-[acyl-carrier-protein] dehydratase: CSCA_4174.
12. trans-Oct-2-enoyl-[acp] <=> Octanoyl-[acp]. Octanoyl-[acp] + NAD+ <=> trans-Oct-2-enoyl-[acp] + NADH + H+ (R04958, EC 1.3.1.9). Catalysed by enoyl-[acyl-carrier protein] reductase II: CSCA_4169.
13. Octanoyl-[acp] + Malonyl-[acyl-carrier protein] => 3-Oxodecanoyl-[acp]. Octanoyl-[acp] + Malonyl-[acyl-carrier protein] <=> 3-Oxodecanoyl-[acp] + CO2 + Acyl-carrier protein (R04960, EC 2.3.1.179). Catalysed by 3-oxoacyl-[acyl-carrier-protein] synthase II: CSCA_4172.
14. 3-Oxodecanoyl-[acp] <=> (3R)-3-Hydroxydecanoyl-[acyl-carrier protein]. (3R)-3-Hydroxydecanoyl-[acyl-carrier protein] + NADP+ <=> 3-Oxodecanoyl-[acp] + NADPH (R04534, EC 1.1.1.100). Catalysed by 3-oxoacyl-[acyl-carrier protein] reductase: CSCA_0405, CSCA_0648, CSCA_4171, CSCA_4765, CSCA_5116.
15. (3R)-3-Hydroxydecanoyl-[acyl-carrier protein] <=> trans-Dec-2-enoyl-[acp]. (3R)-3-Hydroxydecanoyl-[acyl-carrier protein] <=> trans-Dec-2-enoyl-[acp] + H2O (R04535, EC 4.2.1.59). Catalysed by 3-hydroxyacyl-[acyl-carrier-protein] dehydratase: CSCA_4174.
16. trans-Dec-2-enoyl-[acp] <=> Decanoyl-[acp]. Decanoyl-[acp] + NAD+ <=> trans-Dec-2-enoyl-[acp] + NADH + H+ (R04961, EC 1.3.1.9). Catalysed by enoyl-[acyl-carrier protein] reductase II: CSCA_4169.
17. Decanoyl-[acp] + Malonyl-[acyl-carrier protein] => 3-Oxododecanoyl-[acp]. Decanoyl-[acp] + Malonyl-[acyl-carrier protein] <=> 3-Oxododecanoyl-[acp] + CO2 + Acyl-carrier protein (R04963, EC 2.3.1.179). Catalysed by 3-oxoacyl-[acyl-carrier-protein] synthase II: CSCA_4172.
18. 3-Oxododecanoyl-[acp] <=> (3R)-3-Hydroxydodecanoyl-[acyl-carrier protein]. (3R)-3-Hydroxydodecanoyl-[acyl-carrier protein] + NADP+ <=> 3-Oxododecanoyl-[acp] + NADPH + H+ (R04964, EC 1.1.1.100). Catalysed by 3-oxoacyl-[acyl-carrier protein] reductase: CSCA_0405, CSCA_0648, CSCA_4171, CSCA_4765, CSCA_5116.
19. (3R)-3-Hydroxydodecanoyl-[acyl-carrier protein] <=> trans-Dodec-2-enoyl-[acp]. (3R)-3-Hydroxydodecanoyl-[acyl-carrier protein] <=> trans-Dodec-2-enoyl-[acp] + H2O (R04965, EC 4.2.1.59). Catalysed by 3-hydroxyacyl-[acyl-carrier-protein] dehydratase: CSCA_4174.
20. trans-Dodec-2-enoyl-[acp] <=> Dodecanoyl-[acyl-carrier protein]. Dodecanoyl-[acyl-carrier protein] + NAD+ <=> trans-Dodec-2-enoyl-[acp] + NADH + H+ (R04724, EC 1.3.1.9). Catalysed by enoyl-[acyl-carrier protein] reductase II: CSCA_4169.
21. Dodecanoyl-[acyl-carrier protein] + Malonyl-[acyl-carrier protein] => 3-Oxotetradecanoyl-[acp]. Dodecanoyl-[acyl-carrier protein] + Malonyl-[acyl-carrier protein] <=> 3-Oxotetradecanoyl-[acp] + CO2 + Acyl-carrier protein (R04726, EC 2.3.1.179). Catalysed by 3-oxoacyl-[acyl-carrier-protein] synthase II: CSCA_4172.
22. 3-Oxotetradecanoyl-[acp] <=> (3R)-3-Hydroxytetradecanoyl-[acyl-carrier protein]. (3R)-3-Hydroxytetradecanoyl-[acyl-carrier protein] + NADP+ <=> 3-Oxotetradecanoyl-[acp] + NADPH + H+ (R04566, EC 1.1.1.100). Catalysed by 3-oxoacyl-[acyl-carrier protein] reductase: CSCA_0405, CSCA_0648, CSCA_4171, CSCA_4765, CSCA_5116.
23. (3R)-3-Hydroxytetradecanoyl-[acyl-carrier protein] <=> trans-Tetradec-2-enoyl-[acp]. (3R)-3-Hydroxytetradecanoyl-[acyl-carrier protein] <=> trans-Tetradec-2-enoyl-[acp] + H2O (R04568, EC 4.2.1.59). Catalysed by 3-hydroxyacyl-[acyl-carrier-protein] dehydratase: CSCA_4174.
24. trans-Tetradec-2-enoyl-[acp] <=> Tetradecanoyl-[acp]. Tetradecanoyl-[acp] + NAD+ <=> trans-Tetradec-2-enoyl-[acp] + NADH + H+ (R04966, EC 1.3.1.9). Catalysed by enoyl-[acyl-carrier protein] reductase II: CSCA_4169.
25. Tetradecanoyl-[acp] + Malonyl-[acyl-carrier protein] => 3-Oxohexadecanoyl-[acp]. Tetradecanoyl-[acp] + Malonyl-[acyl-carrier protein] <=> 3-Oxohexadecanoyl-[acp] + CO2 + Acyl-carrier protein (R04968, EC 2.3.1.179). Catalysed by 3-oxoacyl-[acyl-carrier-protein] synthase II: CSCA_4172.
26. 3-Oxohexadecanoyl-[acp] <=> (3R)-3-Hydroxypalmitoyl-[acyl-carrier protein]. (3R)-3-Hydroxypalmitoyl-[acyl-carrier protein] + NADP+ <=> 3-Oxohexadecanoyl-[acp] + NADPH + H+ (R04543, EC 1.1.1.100). Catalysed by 3-oxoacyl-[acyl-carrier protein] reductase: CSCA_0405, CSCA_0648, CSCA_4171, CSCA_4765, CSCA_5116.
27. (3R)-3-Hydroxypalmitoyl-[acyl-carrier protein] <=> trans-Hexadec-2-enoyl-[acp]. (3R)-3-Hydroxypalmitoyl-[acyl-carrier protein] <=> trans-Hexadec-2-enoyl-[acp] + H2O (R04544, EC 4.2.1.59). Catalysed by 3-hydroxyacyl-[acyl-carrier-protein] dehydratase: CSCA_4174.
28. trans-Hexadec-2-enoyl-[acp] <=> Hexadecanoyl-[acp]. Hexadecanoyl-[acp] + NAD+ <=> trans-Hexadec-2-enoyl-[acp] + NADH + H+ (R04969, EC 1.3.1.9). Catalysed by enoyl-[acyl-carrier protein] reductase II: CSCA_4169.

Reaction sequence 2 (genes listed for only part of it)
1. Acetyl-CoA <=> Malonyl-CoA. ATP + Acetyl-CoA + HCO3- <=> ADP + Orthophosphate + Malonyl-CoA (R00742, EC 6.4.1.2). Catalysed by acetyl-CoA carboxylase, biotin carboxylase subunit: CSCA_4175; acetyl-CoA carboxylase carboxyl transferase subunit alpha: CSCA_4177; acetyl-CoA carboxylase carboxyl transferase subunit beta: CSCA_4176; acetyl-CoA carboxylase biotin carboxyl carrier protein: CSCA_4173.
2. Malonyl-CoA => Malonyl-[acyl-carrier protein]. Malonyl-CoA + Acyl-carrier protein <=> CoA + Malonyl-[acyl-carrier protein] (R01626, EC 2.3.1.39). Catalysed by [acyl-carrier-protein] S-malonyltransferase: CSCA_4170.
3. From the substrate of step 1: Acetyl-CoA => Acetyl-[acyl-carrier protein]. Reaction R01624. No gene is listed for this step.
4. Acetyl-[acyl-carrier protein] + Malonyl-[acyl-carrier protein] => Acetoacetyl-[acp]. Reaction R04355 (CSCA_4172), as in step 1 of reaction sequence 1.
* Alternative to steps 3-4: Acetyl-CoA + Malonyl-[acyl-carrier protein] => Acetoacetyl-[acp]. Acetyl-CoA + Malonyl-[acyl-carrier protein] <=> Acetoacetyl-[acp] + CoA + CO2 (R10707, EC 2.3.1.180). Catalysed by 3-oxoacyl-[acyl-carrier-protein] synthase III: CSCA_3805, CSCA_4167.

Further reactions
* Hexadecanoic acid => Palmitoyl-CoA. ATP + Hexadecanoic acid + CoA <=> AMP + Palmitoyl-CoA + Diphosphate (R01280, EC 6.2.1.3). Catalysed by long-chain-fatty-acid---CoA ligase: CSCA_3627.
* Acyl-[acyl-carrier protein] + Malonyl-[acyl-carrier protein] => 3-Oxoacyl-[acyl-carrier protein]. Acyl-[acyl-carrier protein] + Malonyl-[acyl-carrier protein] <=> 3-Oxoacyl-[acyl-carrier protein] + CO2 + Acyl-carrier protein (R02768, EC 2.3.1.179). Catalysed by 3-oxoacyl-[acyl-carrier-protein] synthase II: CSCA_4172.
* 3-Oxoacyl-[acyl-carrier protein] <=> (3R)-3-Hydroxyacyl-[acyl-carrier protein]. (3R)-3-Hydroxyacyl-[acyl-carrier protein] + NADP+ <=> 3-Oxoacyl-[acyl-carrier protein] + NADPH + H+ (R02767, EC 1.1.1.100). Catalysed by 3-oxoacyl-[acyl-carrier protein] reductase: CSCA_0405, CSCA_0648, CSCA_4171, CSCA_4765, CSCA_5116.
* (3R)-3-Hydroxyacyl-[acyl-carrier protein] <=> trans-2,3-Dehydroacyl-[acyl-carrier protein]. (3R)-3-Hydroxyacyl-[acyl-carrier protein] <=> trans-2,3-Dehydroacyl-[acyl-carrier protein] + H2O (R10208, EC 4.2.1.59). Catalysed by 3-hydroxyacyl-[acyl-carrier-protein] dehydratase: CSCA_4174.
* trans-2,3-Dehydroacyl-[acyl-carrier protein] <=> Acyl-[acyl-carrier protein]. Acyl-[acyl-carrier protein] + NAD+ <=> trans-2,3-Dehydroacyl-[acyl-carrier protein] + NADH + H+ (R01403, EC 1.3.1.9). Catalysed by enoyl-[acyl-carrier protein] reductase II: CSCA_4169.
* Hexadecanoyl-[acp] + Malonyl-[acyl-carrier protein] => 3-Oxostearoyl-[acp]. Hexadecanoyl-[acp] + Malonyl-[acyl-carrier protein] <=> 3-Oxostearoyl-[acp] + Acyl-carrier protein + CO2 (R07762, EC 2.3.1.179). Catalysed by 3-oxoacyl-[acyl-carrier-protein] synthase II: CSCA_4172.
* 3-Oxostearoyl-[acp] <=> (3R)-3-Hydroxyoctadecanoyl-[acyl-carrier protein]. 3-Oxostearoyl-[acp] + NADPH + H+ <=> (3R)-3-Hydroxyoctadecanoyl-[acyl-carrier protein] + NADP+ (R07763, EC 1.1.1.100). Catalysed by 3-oxoacyl-[acyl-carrier protein] reductase: CSCA_0405, CSCA_0648, CSCA_4171, CSCA_4765, CSCA_5116.
* (3R)-3-Hydroxyoctadecanoyl-[acyl-carrier protein] <=> (2E)-Octadecenoyl-[acp]. (3R)-3-Hydroxyoctadecanoyl-[acyl-carrier protein] <=> (2E)-Octadecenoyl-[acp] + H2O (R07764, EC 2.3.1.-, 4.2.1.-). Catalysed by 3-hydroxyacyl-[acyl-carrier-protein] dehydratase: CSCA_4174.
* (2E)-Octadecenoyl-[acp] <=> Octadecanoyl-[acyl-carrier protein]. (2E)-Octadecenoyl-[acp] + NADH + H+ <=> Octadecanoyl-[acyl-carrier protein] + NAD+ (R07765, EC 1.3.1.9). Catalysed by enoyl-[acyl-carrier protein] reductase II: CSCA_4169.
* Long-chain fatty acid => Long-chain acyl-CoA. ATP + Long-chain fatty acid + CoA <=> AMP + Diphosphate + Long-chain acyl-CoA (R00390, EC 6.2.1.3). Catalysed by long-chain-fatty-acid---CoA ligase: CSCA_3627.

Compounds on the reference map, across all species
Acetyl-CoA; Malonyl-CoA; Palmitoyl-CoA; Acyl-[acyl-carrier protein]; Acyl-carrier protein; Hexadecanoic acid; Malonate; Long-chain fatty acid; 3-Oxoacyl-[acyl-carrier protein]; trans-2,3-Dehydroacyl-[acyl-carrier protein]; (9Z)-Octadecenoic acid; Oleoyl-[acyl-carrier protein]; Malonyl-[acyl-carrier protein]; (3R)-3-Hydroxyacyl-[acyl-carrier protein]; Octadecanoic acid; Decanoic acid; Dodecanoic acid; Long-chain acyl-CoA; Acetyl-[acyl-carrier protein]; Octadecanoyl-[acyl-carrier protein]; cis-Dec-3-enoyl-[acp]; But-2-enoyl-[acyl-carrier protein]; (3R)-3-Hydroxybutanoyl-[acyl-carrier protein]; (3R)-3-Hydroxydecanoyl-[acyl-carrier protein]; (3R)-3-Hydroxyoctanoyl-[acyl-carrier protein]; (3R)-3-Hydroxypalmitoyl-[acyl-carrier protein]; (3R)-3-Hydroxytetradecanoyl-[acyl-carrier protein]; Dodecanoyl-[acyl-carrier protein]; Acetoacetyl-[acp]; Butyryl-[acp]; 3-Oxohexanoyl-[acp]; (3R)-3-Hydroxyhexanoyl-[acyl-carrier protein]; trans-Hex-2-enoyl-[acp]; Hexanoyl-[acp]; 3-Oxooctanoyl-[acp]; trans-Oct-2-enoyl-[acp]; Octanoyl-[acp]; 3-Oxodecanoyl-[acp]; trans-Dec-2-enoyl-[acp]; Decanoyl-[acp]; 3-Oxododecanoyl-[acp]; (3R)-3-Hydroxydodecanoyl-[acyl-carrier protein]; trans-Dodec-2-enoyl-[acp]; 3-Oxotetradecanoyl-[acp]; trans-Tetradec-2-enoyl-[acp]; Tetradecanoyl-[acp]; 3-Oxohexadecanoyl-[acp]; trans-Hexadec-2-enoyl-[acp]; Hexadecanoyl-[acp]; Octanoic acid; Tetradecanoic acid; (9Z)-Hexadecenoic acid; 3-Oxostearoyl-[acp]; (3R)-3-Hydroxyoctadecanoyl-[acyl-carrier protein]; (2E)-Octadecenoyl-[acp]; Hexadecenoyl-[acyl-carrier protein]; Long-chain acyl-[acyl-carrier protein]; n-7 Unsaturated acyl-[acyl-carrier protein]

Name of this pathway: Fatty acid biosynthesis - Clostridium scatologenes
KEGG pathway csq00061
Class: Metabolism > Lipid metabolism

Modules complete in this genome
* beta-Oxidation, acyl-CoA synthesis (M00086)
* Fatty acid biosynthesis, initiation (M00082)
* Fatty acid biosynthesis, elongation (M00083)

Related pathways
* Citrate cycle (TCA cycle); Fatty acid degradation; Mycolic acid biosynthesis; beta-Alanine metabolism; Glycerolipid metabolism; Glycerophospholipid metabolism; Pyruvate metabolism; Lipoic acid metabolism
